# Basal transcription factors - Candidatus Nitrososphaera evergladensis
KEGG pathway nev03022
Organism: Candidatus Nitrososphaera evergladensis (Prokaryotes > Archaea > Nitrososphaerota > Nitrososphaera)
Genes are placed on KEGG's reference pathway by orthology. The organism may not use every step.
Class: Genetic Information Processing > Transcription

[Genes]
  NTE_01473: Transcription initiation factor IIB (TFIIB) [K03124]
  NTE_00436: transcription initiation factor TFIIIB, Brf1 subunit/transcription initiation factor TFIIB [K03124]
  NTE_02242: Transcription initiation factor IIB (TFIIB) [K03124]
  NTE_02637: transcription initiation factor TFIIIB, Brf1 subunit/transcription initiation factor TFIIB [K03124]
  NTE_00521: Transcription initiation factor IIB (TFIIB) [K03124]
  NTE_02710: transcription initiation factor TFIIIB, Brf1 subunit/transcription initiation factor TFIIB [K03124]
  NTE_02445: transcription initiation factor TFIIIB, Brf1 subunit/transcription initiation factor TFIIB [K03124]
  NTE_02053: Transcription initiation factor IIB (TFIIB) [K03124]
  NTE_00618: TATA binding protein of transcription factor TFIID [K03120]
  NTE_00095: transcription initiation factor IIE, alpha subunit [K03136]
